One subsystem of EMBL GEMs Chryseobacterium scophthalmum DSM 16779, a genome-scale metabolic model of Chryseobacterium scophthalmum DSM 16779: 3 reactions and 5 genes.
The model file names no subsystems; reactions are grouped by the subsystem or pathway that their identifiers have in BiGG, VMH, KEGG or MetaCyc, so a group may be only a fragment of its pathway.

reaction | equation | compartment | EC | gene rule | PMID
R R  butanediol dehydrogenase | Nicotinamide adenine dinucleotide + R R 2 3 Butanediol <=> H+ + Nicotinamide adenine dinucleotide - reduced + R Acetoin | cytosol | 1.1.1.4 | WP_074231398.1 | -
Acetoin dehydrogenase | Nicotinamide adenine dinucleotide phosphate + R Acetoin => H+ + Nicotinamide adenine dinucleotide phosphate - reduced + Diacetyl | cytosol | - | WP_074228108.1 | -
HCO3 equilibration reaction | CO2 + H2O <=> H+ + Bicarbonate | cytosol | 4.2.1.1 | WP_074230871.1 or WP_074230872.1 or WP_074230874.1 (can also be spontaneous) | -

Genes: WP_074228108.1, WP_074231398.1, WP_074230871.1, WP_074230872.1, WP_074230874.1

Subsystem: Butanoate metabolism